A KEGG organism pathway
Organism: Streptomyces globisporus (Prokaryotes > Bacteria > Actinomycetota > Streptomyces)
Genes are placed on KEGG's reference pathway by orthology. The organism may not use every step.

[Reactions]
  L-Methionine => S-Adenosyl-L-methionine. Orthophosphate + Diphosphate + S-Adenosyl-L-methionine <=> ATP + L-Methionine + H2O (R00177, EC 2.5.1.6). Catalysed by S-adenosylmethionine synthetase: WQO_05105.
  cis-beta-D-Glucosyl-2-hydroxycinnamate => cis-2-Hydroxycinnamate. cis-beta-D-Glucosyl-2-hydroxycinnamate + H2O <=> cis-2-Hydroxycinnamate + D-Glucose (R04998, EC 3.2.1.21). Catalysed by beta-glucosidase: WQO_20120, WQO_25605; beta-glucosidase: WQO_11845, WQO_19665, WQO_23375, WQO_25600, WQO_28120, WQO_31410.

The pathway described above: Biosynthesis of various plant secondary metabolites - Streptomyces globisporus
KEGG pathway sgb00999
Class: Metabolism > Biosynthesis of other secondary metabolites
